Mismatch repair - Granulicella tundricola
KEGG pathway acm03430
Organism: Granulicella tundricola (Prokaryotes > Bacteria > Acidobacteriota > Granulicella)
Derived from the reference map by orthology, which does not show that the pathway is active here.
Class: Genetic Information Processing > Replication and repair

DNA mismatch repair (MMR) is a highly conserved biological pathway that plays a key role in maintaining genomic stability. MMR corrects DNA mismatches generated during DNA replication, thereby preventing mutations from becoming permanent in dividing cells. MMR also suppresses homologous recombination and was recently shown to play a role in DNA damage signaling. Defects in MMR are associated with genome-wide instability, predisposition to certain types of cancer including HNPCC, resistance to certain chemotherapeutic agents, and abnormalities in meiosis and sterility in mammalian systems. The Escherichia coli MMR pathway has been extensively studied and is well characterized. In E. coli, the mismatch-activated MutS-MutL-ATP complex licenses MutH to incise the nearest unmethylated GATC sequence. UvrD and an exonuclease generate a gap. This gap is filled by pol III and DNA ligase. The GATC sites are then methylated by Dam. Several human MMR proteins have been identified based on their homology to E. coli MMR proteins. These include human homologs of MutS and MutL. Although E. coli MutS and MutL proteins are homodimers, human MutS and MutL homologs are heterodimers. The role of hemimethylated dGATC sites as a signal for strand discrimination is not conserved from E. coli to human. Human MMR is presumed to be nick-directed in vivo, and is thought to discriminate daughter and template strands using a strand-specific nick.

## Genes
AciX9_2240: DNA mismatch repair protein MutS [K03555]
AciX9_0013: Smr protein/MutS2 [K07456]
AciX9_2790: DNA mismatch repair protein MutL [K03572]
AciX9_3474: UvrD/REP helicase [K03657; EC 5.6.2.4]
AciX9_3051: exodeoxyribonuclease VII, large subunit [K03601; EC 3.1.11.6]
AciX9_2605: exodeoxyribonuclease VII, small subunit [K03602; EC 3.1.11.6]
AciX9_1650: single-stranded-DNA-specific exonuclease RecJ [K07462; EC 3.1.-.-]
AciX9_2658: single-strand binding protein [K03111]
AciX9_3179: single-strand binding protein [K03111]
AciX9_4435: single-strand binding protein [K03111]
AciX9_2201: DNA polymerase III, alpha subunit [K02337; EC 2.7.7.7]
AciX9_0003: DNA polymerase III, beta subunit [K02338; EC 2.7.7.7]
AciX9_1923: DNA polymerase III, subunits gamma and tau [K02343; EC 2.7.7.7]
AciX9_2680: DNA polymerase III, delta subunit [K02340; EC 2.7.7.7]
AciX9_1490: DNA polymerase III, delta prime subunit [K02341; EC 2.7.7.7]
AciX9_3602: DNA ligase, NAD-dependent [K01972; EC 6.5.1.2]
